# Autophagy - other - Myotis daubentonii (Daubenton's bat)
KEGG pathway mdt04136
Organism: Myotis daubentonii (Daubenton's bat) (Eukaryotes > Animals > Mammals > Chiroptera)
The steps and any description are KEGG's general ones. This genome's genes are matched to them by orthology.
Class: Cellular Processes > Transport and catabolism

Autophagy is a degradative pathway for the removal of cytoplasmic materials in eukaryotic cells, and is characterized by the formation of a double-membrane structure called the autophagosome, either in a housekeeping capacity or during stress and senescence. The process of autophagy could be divided into several stages: induction, vesicle nucleation, elongation and closure, and fusion and digestion. Most essential autophagic machineries are conserved throughout eukaryotes (see map04140 for animals and map04138 for fungi). This map is for other eukaryotes including plants and protists, where autophagy related genes (ATGs) play similar roles in the life cycle. However, autophagy has been relatively less studied in lower eukaryotes.

[Interactions and regulation (reference wiring, genes placed by orthology)]
- Key: -> activation, -| inhibition, => induced expression, =| repressed expression, --- binding, -+- dissociation, ..> indirect effect, -/- lost interaction, ... state change.
- RPTOR --- MTOR
- MTOR --- MLST8
- the complex of RPTOR + MTOR + MLST8 -| the complex of ULK2 + ATG13/132222019 [ATG13] (phosphorylation)
- the complex of RPTOR + MTOR + MLST8 -> IGBP1/132242053 [IGBP1]
- IGBP1/132242053 [IGBP1] -> PPP2CB/PPP2CA
- PPP2CB/PPP2CA -| the complex of ULK2 + ATG13/132222019 [ATG13] (dephosphorylation)
- ULK2 -> ATG13/132222019 [ATG13]
- PIK3C3 -> 1-Phosphatidyl-D-myo-inositol (phosphorylation)
- ATG10 -> ATG12
- ATG5 --- ATG12
- ATG16L1 --- the complex of ATG12 + ATG5
- the complex of ATG16L1 + ATG12 + ATG5 -> GABARAPL2 group (GABARAPL2, GABARAP, GABARAPL1, 132230634 [GABARAP]) (indirect effect)
- the complex of ATG16L1 + ATG12 + ATG5 -> ATG3/132230606 [ATG3]
- ATG3/132230606 [ATG3] -> GABARAPL2 group
- ATG4A group (ATG4A, ATG4C, ATG4D, ATG4B) -> GABARAPL2 group
- ATG4A group -| the complex of GABARAPL2 group + Phosphatidylethanolamine
- ATG7 -> ATG12; GABARAPL2 group

[Genes]
- PIK3C3 (132239976): phosphatidylinositol 3-kinase catalytic subunit type 3 isoform X1 [K00914; EC 2.7.1.137]
- PPP2CB (132228665): serine/threonine-protein phosphatase 2A catalytic subunit beta isoform isoform X1 [K04382; EC 3.1.3.16]
- PPP2CA (132235650): serine/threonine-protein phosphatase 2A catalytic subunit alpha isoform [K04382; EC 3.1.3.16]
- MTOR (132231688): serine/threonine-protein kinase mTOR [K07203; EC 2.7.11.1]
- RPTOR (132219190): regulatory associated protein of mTOR [K07204]
- MLST8 (132232939): target of rapamycin complex subunit LST8 [K08266]
- ULK2 (132217941): serine/threonine-protein kinase ULK2 [K08269; EC 2.7.11.1]
- 132222019: autophagy-related protein 13 [K08331]
- ATG13 (132241206): autophagy-related protein 13 [K08331]
- PIK3R4 (132215570): phosphoinositide-3-kinase, regulatory subunit 4 [K08333; EC 2.7.11.1]
- 132222384: beclin-2-like [K08334]
- ATG12 (132233336): ubiquitin-like protein ATG12 isoform X1 [K08336]
- ATG7 (132215417): ubiquitin-like modifier-activating enzyme ATG7 [K08337]
- ATG5 (132237036): autophagy protein 5 isoform X1 [K08339]
- GABARAPL2 (132217324): GABA(A) receptor-associated protein [K08341]
- GABARAP (132218102): GABA(A) receptor-associated protein [K08341]
- GABARAPL1 (132227275): GABA(A) receptor-associated protein [K08341]
- 132230634: GABA(A) receptor-associated protein [K08341]
- ATG4A (132224705): cysteine protease ATG4 [K08342; EC 3.4.22.-]
- ATG4C (132230993): cysteine protease ATG4 [K08342; EC 3.4.22.-]
- ATG4D (132235054): cysteine protease ATG4 [K08342; EC 3.4.22.-]
- ATG4B (132238445): cysteine protease ATG4 [K08342; EC 3.4.22.-]
- ATG3 (132230419): ubiquitin-like-conjugating enzyme ATG3 [K08343]
- 132230606: ubiquitin-like-conjugating enzyme ATG3 [K08343]
- IGBP1 (132224282): immunoglobulin-binding protein 1 [K17606]
- 132242053: immunoglobulin-binding protein 1 [K17606]
- ATG10 (132233460): ubiquitin-like-conjugating enzyme ATG10 [K17888]
- ATG16L1 (132238373): autophagy-related protein 16-1 [K17890]
- ATG2B (132229342): autophagy-related protein 2 [K17906]
- ATG2A (132241451): autophagy-related protein 2 [K17906]
- ATG9A (132238250): autophagy-related protein 9 [K17907]
- ATG9B (132242620): autophagy-related protein 9 [K17907]
- WIPI1 (132218621): autophagy-related protein 18 [K17908]
- WIPI2 (132236034): autophagy-related protein 18 [K17908]
